A KEGG organism pathway
Organism: Balearica regulorum gibbericeps (East African grey crowned-crane) (Eukaryotes > Animals > Birds > other Neoaves)
Projected from a reference pathway through KEGG orthologs, so not all of it need apply to this organism.
Only part of this genome's gene assignments is listed here.

Interactions and regulation (reference wiring, genes placed by orthology)
TGFBR1/TGFBR2/104643406 [TGFBR2] phosphorylates SMAD2/SMAD3.
The complex of SH3GL3 group (SH3GL3, SH3GL1, SH3GL2, SH3GLB1, SH3GLB2) + CBL/CBLB binds EGFR group (EGFR, PDGFRA, FGFR3, FGFR4, IGF1R, 104631202 [FGFR2]).
The complex of EPN2 + EPS15/EPS15L1 binds EGFR group.
CBL group (CBL, CBLB, NEDD4, NEDD4L, MDM2, TRAF6, RNF41, ITCH, SMURF2, SMURF1, WWP1) ubiquitinates EGFR group.
GRK7 group (GRK7, GRK2, GRK3, GRK4, GRK6) phosphorylates CXCR4 group (CXCR4, 104629179 [CCR5], 104630492 [CCR5], 104635737 [CXCR2]).
RHOA binds IL2RB/IL2RG/104635357 [IL2RA].
RAB11FIP1/RAB11FIP2 binds RAB11A/RAB11B/104639009 [RAB11A].
EHD3 binds RBSN.
RBSN binds RAB4A.
RAB4A binds RUFY1/RUFY2.
VPS45 binds RBSN.
CHMP5 binds VPS4B.
VPS4B binds VTA1.
CHMP7 binds CHMP4B.
CHMP4B binds PDCD6IP.
CHMP1B/CHMP1A binds the complex of VPS4B + VTA1 and CHMP2B.
HGS binds STAM/STAM2.
MVB12B binds PDCD6IP.

Genes
PIP5K1C (104633738): phosphatidylinositol 4-phosphate 5-kinase type-1 gamma [K00889; EC 2.7.1.68]
PIP5K1B (104638444): phosphatidylinositol 4-phosphate 5-kinase type-1 beta [K00889; EC 2.7.1.68]
PIP5K1A (104642252): phosphatidylinositol 4-phosphate 5-kinase type-1 alpha [K00889; EC 2.7.1.68]
GRK7 (104641647): G protein-coupled receptor kinase 7 [K00909; EC 2.7.11.14]
GRK2 (104632266): beta-adrenergic receptor kinase 1 [K00910; EC 2.7.11.15]
GRK3 (104638956): beta-adrenergic receptor kinase 2 [K00910; EC 2.7.11.15]
PLD1 (104642932): phospholipase D1 isoform X1 [K01115; EC 3.1.4.4]
DNM1 (104633223): dynamin-1 [K01528; EC 3.6.5.5]
DNM3 (104637135): dynamin-3 [K01528; EC 3.6.5.5]
HRAS (104631064): GTPase HRas [K02833]
TRAF6 (104641124): TNF receptor-associated factor 6 [K03175; EC 2.3.2.27]
HSPA8 (104635639): heat shock cognate 71 kDa protein isoform X1 [K03283]
104629179: C-C chemokine receptor type 2-like [K04180]
104630492: C-C chemokine receptor type 5-like [K04180]
CXCR4 (104633630): C-X-C chemokine receptor type 4 [K04189]
PARD3 (104640065): partitioning defective 3 homolog [K04237]
EGFR (104638183): LOW QUALITY PROTEIN: epidermal growth factor receptor [K04361; EC 2.7.10.1]
PDGFRA (104639315): platelet-derived growth factor receptor alpha [K04363; EC 2.7.10.1]
TGFBR2 (104635368): TGF-beta receptor type-2 [K04388; EC 2.7.11.30]
104643406: LOW QUALITY PROTEIN: TGF-beta receptor type-2-like [K04388; EC 2.7.11.30]
CDC42 (104641862): cell division control protein 42 homolog isoform X1 [K04393]
SMAD2 (104631251): mothers against decapentaplegic homolog 2 [K04500]
RHOA (104641328): transforming protein RhoA [K04513]
CLTA (104641098): clathrin light chain A [K04644]
CLTB (104643399): LOW QUALITY PROTEIN: clathrin light chain B [K04645]
CLTCL1 (104634043): clathrin heavy chain 1-like isoform X1 [K04646]
CLTC (104634767): clathrin heavy chain 1 isoform X1 [K04646]
TGFBR1 (104630206): TGF-beta receptor type-1 [K04674; EC 2.7.11.30]
SMURF2 (104635941): E3 ubiquitin-protein ligase SMURF2 [K04678; EC 2.3.2.26]
SMURF1 (104641230): E3 ubiquitin-protein ligase SMURF1 [K04678; EC 2.3.2.26]
STAM (104634262): signal transducing adapter molecule 1 [K04705]
STAM2 (104635153): signal transducing adapter molecule 2 [K04705]
CBL (104638014): E3 ubiquitin-protein ligase CBL [K04707; EC 2.3.2.27]
104635737: C-X-C chemokine receptor type 2-like [K05050]
104635357: interleukin-2 receptor subunit alpha-like [K05068]
IL2RB (104633218): interleukin-2 receptor subunit beta-like [K05069]
IL2RB (104636093): interleukin-2 receptor subunit beta [K05069]
IL2RG (104629114): cytokine receptor common subunit gamma [K05070]
IGF1R (104636598): insulin-like growth factor 1 receptor [K05087; EC 2.7.10.1]
104631202: fibroblast growth factor receptor 2-like [K05093; EC 2.7.10.1]
FGFR3 (104641774): fibroblast growth factor receptor 3 [K05094; EC 2.7.10.1]
FGFR4 (104637663): fibroblast growth factor receptor 4 [K05095; EC 2.7.10.1]
ITCH (104636961): E3 ubiquitin-protein ligase Itchy homolog isoform X1 [K05632; EC 2.3.2.26]
WWP1 (104643726): NEDD4-like E3 ubiquitin-protein ligase WWP1 [K05633; EC 2.3.2.26]
ARPC5 (104641558): actin-related protein 2/3 complex subunit 5 [K05754]
ARPC3 (104630650): actin-related protein 2/3 complex subunit 3 [K05756]
ARPC1A (104630434): actin-related protein 2/3 complex subunit 1A [K05757]
ARPC1B (104643585): actin-related protein 2/3 complex subunit 1B [K05757]
ARPC2 (104639414): actin-related protein 2/3 complex subunit 2 [K05758]
PRKCI (104632319): protein kinase C iota type [K06069; EC 2.7.11.13]
PARD6B (104631488): partitioning defective protein 6 [K06093]
PARD6G (104632904): partitioning defective protein 6 [K06093]
CAV1 (104633833): caveolin-1 [K06278]
TFRC (104628976): transferrin receptor protein 1 [K06503]
IGF2R (104637354): cation-independent mannose-6-phosphate receptor [K06564]
MDM2 (104632748): E3 ubiquitin-protein ligase Mdm2 isoform X1 [K06643; EC 2.3.2.27]
RAB35 (104640210): ras-related protein Rab-35 [K07876]
RAB4A (104631152): ras-related protein Rab-4A [K07879]
RAB5A (104634026): ras-related protein Rab-5A isoform X1 [K07887]
RAB5C (104641627): ras-related protein Rab-5C isoform X1 [K07889]
RAB22A (104630551): ras-related protein Rab-22A [K07891]
RAB31 (104633522): LOW QUALITY PROTEIN: ras-related protein Rab-31 [K07891]
RAB7A (104638669): ras-related protein Rab-7a isoform X1 [K07897; EC 3.6.5.2]
RAB8A (104642819): ras-related protein Rab-8A isoform X1 [K07901]
104631780: ras-related protein Rab-10-like [K07903]
RAB10 (104639564): ras-related protein Rab-10 [K07903]
RAB11A (104638533): ras-related protein Rab-11A [K07904]
104639009: ras-related protein Rab-11A-like [K07904]
RAB11B (104638646): ras-related protein Rab-11B isoform X1 [K07905]
ARF1 (104644179): ADP-ribosylation factor 1 [K07937]
ARF4 (104632652): ADP-ribosylation factor 4 [K07939]
ARF6 (104631810): ADP-ribosylation factor 6 [K07941]
GRK4 (104629763): G protein-coupled receptor kinase 4 [K08291; EC 2.7.11.16]
GRK6 (104638660): G protein-coupled receptor kinase 6 [K08291; EC 2.7.11.16]
DNAJC6 (104641731): putative tyrosine-protein phosphatase auxilin [K09526]
CAPZA1 (104630953): F-actin-capping protein subunit alpha-1 [K10364]
CAPZA2 (104633225): F-actin-capping protein subunit alpha-2 [K10364]
CAPZA3 (104633786): F-actin-capping protein subunit alpha-2-like [K10364]
CAPZB (104633716): F-actin-capping protein subunit beta [K10365]
KIF5C (104639555): kinesin heavy chain isoform 5C [K10396; EC 5.6.1.3]
KIF5B (104643604): kinesin-1 heavy chain [K10396; EC 5.6.1.3]
NEDD4 (104633914): E3 ubiquitin-protein ligase NEDD4 [K10591; EC 2.3.2.26]
SH3GL3 (104630277): endophilin-A3 [K11247]
SH3GL1 (104639420): endophilin-A2 [K11247]
SH3GL2 (104643043): endophilin-A1 [K11247]
SH3GLB1 (104630204): endophilin-B1 [K11248]
AP2A2 (104629814): AP-2 complex subunit alpha-2 [K11824]
AP2B1 (104643300): AP-2 complex subunit beta isoform X1 [K11825]
AP2M1 (104631017): AP-2 complex subunit mu isoform X1 [K11826]
USP8 (104643334): ubiquitin carboxyl-terminal hydrolase 8 isoform X1 [K11839; EC 3.4.19.12]
STAMBP (104630134): STAM-binding protein [K11866; EC 3.4.19.12]
RNF41 (104631911): E3 ubiquitin-protein ligase NRDP1 [K11981; EC 2.3.2.27]
HGS (104635717): hepatocyte growth factor-regulated tyrosine kinase substrate [K12182]
TSG101 (104633755): tumor susceptibility gene 101 protein [K12183]
VPS37B (104633798): vacuolar protein sorting-associated protein 37B [K12185]
VPS37A (104633887): vacuolar protein sorting-associated protein 37A [K12185]
VPS37C (104643515): LOW QUALITY PROTEIN: vacuolar protein sorting-associated protein 37C-like [K12185]
MVB12B (104643122): multivesicular body subunit 12B [K12186]
SNF8 (104630235): vacuolar-sorting protein SNF8 [K12188]
VPS25 (104639119): vacuolar protein-sorting-associated protein 25 [K12189]
VPS36 (104629757): vacuolar protein-sorting-associated protein 36 [K12190]
CHMP2B (104642847): charged multivesicular body protein 2b [K12192]
CHMP3 (104639667): charged multivesicular body protein 3 [K12193]
CHMP4B (104634222): charged multivesicular body protein 4b-like [K12194]
CHMP6 (104634974): charged multivesicular body protein 6 [K12195]
VPS4B (104643176): LOW QUALITY PROTEIN: vacuolar protein sorting-associated protein 4B-like [K12196]
CHMP1B (104630242): charged multivesicular body protein 1b [K12197]
CHMP1A (104632615): charged multivesicular body protein 1a [K12197]
CHMP5 (104636935): charged multivesicular body protein 5 [K12198]
VTA1 (104635727): vacuolar protein sorting-associated protein VTA1 homolog [K12199]
PDCD6IP (104633433): LOW QUALITY PROTEIN: programmed cell death 6-interacting protein-like [K12200]
EPN2 (104633795): LOW QUALITY PROTEIN: epsin-2 [K12471]
EPS15 (104629867): epidermal growth factor receptor substrate 15 [K12472]
EPS15L1 (104642382): epidermal growth factor receptor substrate 15-like 1 [K12472]
LDLRAP1 (104637379): low density lipoprotein receptor adapter protein 1-like [K12474]
104643668: low density lipoprotein receptor adapter protein 1-like [K12474]
DAB2 (104632891): disabled homolog 2 [K12475]
EHD3 (104639669): EH domain-containing protein 3 [K12476]
EHD4 (104637891): EH domain-containing protein 4 [K12477]
EEA1 (104632690): early endosome antigen 1 [K12478]
VPS45 (104634913): vacuolar protein sorting-associated protein 45 [K12479]
RABEP1 (104630097): rab GTPase-binding effector protein 1 [K12480]
RBSN (104644168): rabenosyn-5 [K12481]
RUFY1 (104637260): RUN and FYVE domain-containing protein 1 isoform X1 [K12482]
RUFY2 (104639924): RUN and FYVE domain-containing protein 2 isoform X1 [K12482]
RAB11FIP1 (104630535): rab11 family-interacting protein 1 [K12484]
RAB11FIP2 (104644029): rab11 family-interacting protein 2 [K12484]
RAB11FIP4 (104635743): rab11 family-interacting protein 4 [K12485]
RAB11FIP3 (104641507): rab11 family-interacting protein 3 [K12485]
SMAP2 (104632659): stromal membrane-associated protein 2 isoform X1 [K12486]
SMAP1 (104635792): stromal membrane-associated protein 1 [K12486]
GIT2 (104635745): ARF GTPase-activating protein GIT2 [K12487]
ASAP2 (104629492): arf-GAP with SH3 domain, ANK repeat and PH domain-containing protein 2 [K12488]
104639951: arf-GAP with SH3 domain, ANK repeat and PH domain-containing protein 1-like [K12488]
ASAP1 (104643744): arf-GAP with SH3 domain, ANK repeat and PH domain-containing protein 1 [K12488]
ACAP3 (104633814): arf-GAP with coiled-coil, ANK repeat and PH domain-containing protein 3 [K12489]
ACAP2 (104640946): arf-GAP with coiled-coil, ANK repeat and PH domain-containing protein 2 [K12489]
ARAP3 (104633584): arf-GAP with Rho-GAP domain, ANK repeat and PH domain-containing protein 3 [K12490]
ARFGAP1 (104642268): ADP-ribosylation factor GTPase-activating protein 1 [K12492]
ARFGAP2 (104629706): ADP-ribosylation factor GTPase-activating protein 2 [K12493]
ARFGAP3 (104637524): LOW QUALITY PROTEIN: ADP-ribosylation factor GTPase-activating protein 3 [K12493]
PSD3 (104636701): PH and SEC7 domain-containing protein 3 [K12494]
PSD2 (104642915): PH and SEC7 domain-containing protein 2-like [K12494]
IQSEC1 (104630286): IQ motif and SEC7 domain-containing protein 1 [K12495]
IQSEC3 (104635138): IQ motif and SEC7 domain-containing protein 3 [K12495]
BIN1 (104632197): myc box-dependent-interacting protein 1 [K12562]
AMPH (104635249): amphiphysin [K12562]
CAV2 (104629358): caveolin-2 [K12958]
CAV3 (104643262): caveolin-3 [K12959]
NEDD4L (104643800): E3 ubiquitin-protein ligase NEDD4-like isoform X1 [K13305; EC 2.3.2.26]
104630157: riboflavin-binding protein [K13649]
104639199: folate receptor gamma-like [K13649]
CHMP7 (104637438): charged multivesicular body protein 7 [K15053]
ACTR2 (104641105): actin-related protein 2 [K17260]
SNX2 (104629995): sorting nexin-2 [K17917]
SNX3 (104631608): sorting nexin-3-like [K17918]
SNX12 (104632632): sorting nexin-12 [K17918]
SNX4 (104641417): LOW QUALITY PROTEIN: sorting nexin-4 [K17919]
SNX5 (104638231): sorting nexin-5 [K17920]
SNX6 (104641475): sorting nexin-6 [K17920]
CYTH4 (104634578): cytohesin-4 [K18441]
CYTH3 (104639364): cytohesin-3 [K18441]
ARFGEF1 (104638481): brefeldin A-inhibited guanine nucleotide-exchange protein 1 [K18442]
ARFGEF2 (104642889): brefeldin A-inhibited guanine nucleotide-exchange protein 2 [K18442]
GBF1 (104642078): golgi-specific brefeldin A-resistance guanine nucleotide exchange factor 1 [K18443]
WASHC1 (104632484): WAS protein family homolog 1 [K18461]
WASHC2C (104629979): WASH complex subunit FAM21-like [K18462]
WASHC3 (104637343): WASH complex subunit CCDC53 [K18463]
WASHC5 (104629518): WASH complex subunit strumpellin [K18464]
VPS26A (104630626): vacuolar protein sorting-associated protein 26A [K18466]
VPS26B (104643415): vacuolar protein sorting-associated protein 26B [K18466]
104630857: vacuolar protein sorting-associated protein 29-like [K18467]
VPS29 (104641236): vacuolar protein sorting-associated protein 29 [K18467]
VPS35 (104629771): vacuolar protein sorting-associated protein 35 [K18468]
ACTR3B (104637129): actin-related protein 3B [K18584]
ACTR3 (104638509): actin-related protein 3 [K18584]
PRKCZ (104629858): protein kinase C zeta type [K18952; EC 2.7.11.13]
SPART (104632496): spartin [K19366]
SPG21 (104637213): maspardin [K19367]
ZFYVE27 (104629172): protrudin [K19368]
IST1 (104629898): vacuolar protein sorting-associated protein IST1 [K19476]
SH3GLB2 (104638667): endophilin-B2 [K21269]
CBLB (104637746): E3 ubiquitin-protein ligase CBL-B [K22517; EC 2.3.2.27]
DNM2 (104634911): dynamin-2 [K23484; EC 3.6.5.5]
SMAD3 (104641766): mothers against decapentaplegic homolog 3 [K23605]
WASL (104631198): neural Wiskott-Aldrich syndrome protein [K23612]

This pathway is Endocytosis - Balearica regulorum gibbericeps (East African grey crowned-crane).
KEGG pathway breg04144
Class: Cellular Processes > Transport and catabolism

Endocytosis is a mechanism for cells to remove ligands, nutrients, and plasma membrane (PM) proteins, and lipids from the cell surface, bringing them into the cell interior. Transmembrane proteins entering through clathrin-dependent endocytosis (CDE) have sequences in their cytoplasmic domains that bind to the APs (adaptor-related protein complexes) and enable their rapid removal from the PM. In addition to APs and clathrin, there are numerous accessory proteins including dynamin. Depending on the various proteins that enter the endosome membrane, these cargoes are sorted to distinct destinations. Some cargoes, such as nutrient receptors, are recycled back to the PM. Ubiquitylated membrane proteins, such as activated growth-factor receptors, are sorted into intraluminal vesicles and eventually end up in the lysosome lumen via multivesicular endosomes (MVEs). There are distinct mechanisms of clathrin-independent endocytosis (CIE) depending upon the cargo and the cell type.
